Pathway: Taurine and hypotaurine metabolism - Aeromonas salmonicida subsp. salmonicida A449
KEGG pathway asa00430
Organism: Aeromonas salmonicida subsp. salmonicida A449 (Prokaryotes > Bacteria > other Gammaproteobacteria > Aeromonas)
Genes are placed on KEGG's reference pathway by orthology. The organism may not use every step.
Class: Metabolism > Metabolism of other amino acids

Phosphate acetyltransferase-acetate kinase pathway, acetyl-CoA => acetate (module M00579, complete in this genome)
1. Acetyl-CoA <=> Acetyl phosphate. Acetyl-CoA + Orthophosphate <=> CoA + Acetyl phosphate (R00230, EC 2.3.1.8). Catalysed by phosphate acetyltransferase: pta (ASA_3402).
2. Acetyl phosphate <=> Acetate. ATP + Acetate <=> ADP + Acetyl phosphate (R00315, EC 2.7.2.1). Catalysed by acetate kinase: ackA (ASA_3401), ackA (ASA_3549).

Further reactions
  L-Cysteate => Taurine. L-Cysteate <=> Taurine + CO2 (R01682, EC 4.1.1.15). Catalysed by glutamate decarboxylase: ASA_0823.
  L-Glutamate => 2-Oxoglutarate. L-Glutamate + NAD+ + H2O <=> 2-Oxoglutarate + Ammonia + NADH + H+ (R00243, EC 1.4.1.2). Catalysed by glutamate dehydrogenase: ASA_1992.
  Taurine => 5-L-Glutamyl-taurine. (5-L-Glutamyl)-peptide + Taurine <=> Peptide + 5-L-Glutamyl-taurine (R01687, EC 2.3.2.2). Catalysed by gamma-glutamyltranspeptidase / glutathione hydrolase: ggt (ASA_3071).
  L-Alanine <=> Pyruvate. L-Alanine + NAD+ + H2O <=> Pyruvate + Ammonia + NADH + H+ (R00396, EC 1.4.1.1). Catalysed by alanine dehydrogenase: ald (ASA_4150).
  3-Sulfino-L-alanine => Hypotaurine. 3-Sulfino-L-alanine <=> Hypotaurine + CO2 (R02466, EC 4.1.1.15). Catalysed by glutamate decarboxylase: ASA_0823.

Modules complete in this genome
  Phosphate acetyltransferase-acetate kinase pathway, acetyl-CoA => acetate (M00579)
